(R,R)-butane-2,3-diol biosynthesis in Listeria welshimeri serovar 6b str. SLCC5334

Class: Polyol metabolism. Proteins placed by automatic annotation (unreviewed entries).

Sub-pathway: (R,R)-butane-2,3-diol from pyruvate
Step 2 of 3: acetolactate decarboxylase (EC 4.1.1.5). Genes: budA (lwe2011, A0AK97)
  (2S)-2-acetolactate + H(+) = (R)-acetoin + CO2 [RHEA:21580]
